Ubiquinone and other terpenoid-quinone biosynthesis in unclassified Muribaculaceae (metagenomic species pangenome msp_0880)
Subsystem of Gut microbiome atlas model msp_0880, a genome-scale metabolic model of unclassified Muribaculaceae (metagenomic species pangenome msp_0880). It holds 9 reactions.
The model file names no subsystems; reactions are grouped by the subsystem or pathway that their identifiers have in BiGG, VMH, KEGG or MetaCyc, so a group may be only a fragment of its pathway.

1. L-Tyrosine:2-oxoglutarate aminotransferase (rxn00527), EC 2.6.1.1, 2.6.1.1, 2.6.1.9, 2.6.1.5, 2.6.1.57, 2.6.1.9
   2-Oxoglutarate + L-Tyrosine ⇌ L-Glutamate + p-hydroxyphenylpyruvate  (cytosol)

2. Octaprenyl-hydroxybenzoate decarboxylase (rxn03393), EC 4.1.1.-
   H+ + 3-Octaprenyl-4-hydroxybenzoate → CO2 + 2-Octaprenylphenol  (cytosol)

3. rxn04673, EC 2.5.1.-
   1-4-Dihydroxy-2-naphthoate + Phytyl diphosphate → CO2 + PPi + H+ + Demethylphylloquinone  (cytosol)

4. rxn11642, EC 4.1.1.-
   CO2 + 2-Polyprenylphenol ⇌ H+ + 4-Hydroxy-3-polyprenylbenzoate  (cytosol)

5. 2-succinyl-5-enolpyruvyl-6-hydroxy-3-cyclohexene-1-carboxylate (rxn11702), EC 2.2.1.9
   2-Oxoglutarate + H+ + Isochorismate → CO2 + 2-Succinyl-5-enolpyruvyl-6-hydroxy-3-cyclohexene-1-carboxylate  (cytosol)

6. 2-succinyl-6-hydroxy-2,4-cyclohexadiene-1-carboxylate synthase (rxn11703), EC 4.2.99.20
   2-Succinyl-5-enolpyruvyl-6-hydroxy-3-cyclohexene-1-carboxylate → Pyruvate + SHCHC  (cytosol)

7. O-succinylbenzoate-CoA synthase (rxn02832), EC 4.2.1.-, 4.2.1.113
   SHCHC → H2O + Succinylbenzoate  (cytosol)

8. O-Succinylbenzoate:CoA ligase (AMP-forming) (rxn02831), EC 6.2.1.26
   ATP + CoA + H+ + Succinylbenzoate → PPi + AMP + Succinylbenzoyl-CoA  (cytosol)

9. rxn05024, EC 4.1.3.36
   H+ + Succinylbenzoyl-CoA → H2O + 1,4-Dihydroxy-2-naphthoyl-CoA  (cytosol)